# Cell wall organisation > sporopollenin > biosynthesis > long-chain fatty acid hydroxylase

Organism: Oropetium thomaeum
Source: MapMan bin assignment (PLAZA 5.0)

Genes assigned to this bin (1):
- Ot_Chr4_gn35256

Identifier: 21.8.1.8
Parent bin: Cell wall organisation > sporopollenin > biosynthesis
